EMBL GEMs Frankia symbiont of Datisca glomerata 4085684: Pyruvate metabolism
Organism: Frankia symbiont of Datisca glomerata 4085684
9 reactions and 8 genes.
The model file names no subsystems; reactions are grouped by the subsystem or pathway that their identifiers have in BiGG, VMH, KEGG or MetaCyc, so a group may be only a fragment of its pathway.

1. Acetate kinase (ACKr), EC 2.7.2.15
   Acetate + ATP <=> Acetyl phosphate + ADP  (cytosol)
   Genes: WP_013874786.1

2. Acetyl-CoA synthetase (ACS), EC 6.2.1.1
   Acetate + ATP + CoA => Acetyl-CoA + AMP + Diphosphate  (cytosol)
   Genes: WP_013873373.1 or WP_013874757.1 or WP_013874956.1

3. Acetaldehyde dehydrogenase (acetylating) (ACALD), EC 1.2.1.10
   Acetaldehyde + CoA + NAD+ <=> Acetyl-CoA + H+ + NADH  (cytosol)
   Genes: WP_013873402.1

4. Aldose reductase (acetol) (ALR3)
   Acetol + H+ + NADPH => (S)-Propane-1,2-diol + NADP+  (cytosol)

5. (S)-Malate:(acceptor) oxidoreductase (DMALRED), EC 1.1.5.4
   FAD + L-Malate => FADH2 + Oxaloacetate  (cytosol)
   Genes: WP_013871849.1

6. D-Lactaldehyde NAD+ oxidoreductase (glutathione-formylating) (LALDO)
   Reduced glutathione + D-Lactaldehyde + NAD+ <=> H+ + (R)-S-Lactoylglutathione + NADH  (cytosol)
   Genes: WP_013871704.1

7. Pyruvate synthase (POR5)
   CoA + 2 Flavodoxin semi oxidized + Pyruvate => Acetyl-CoA + CO2 + 2 Flavodoxin reduced + H+  (cytosol)

8. Alcohol dehydrogenase  reverse rxn  acetaldehyde   ethanol (ALCD2ir), EC 1.1.1.71
   Acetaldehyde + H+ + NADH => Ethanol + NAD+  (cytosol)
   Genes: WP_043604609.1

9. Alcohol dehydrogenase (ethanol) (ALCD2x), EC 1.1.1.71
   Ethanol + NAD+ <=> Acetaldehyde + H+ + NADH  (cytosol)
   Genes: WP_013871704.1 or WP_043604609.1

Genes: WP_013873402.1, WP_013874786.1, WP_013873373.1, WP_013874757.1, WP_013874956.1, WP_043604609.1, WP_013871704.1, WP_013871849.1